Slc39a7
Organism: Mus musculus (translated from human by orthology)
Identifier: Q31125
Protein name: Zinc transporter SLC39A7

Regulation collected from pathway and interaction resources:
- Foxp3 (Forkhead box protein P3) regulates transcription of Slc39a7 [HTRIdb; PMID 20554955]
- Transcription factors without a cited paper, each regulates transcription of Slc39a7: Myc [JASPAR, RegNetwork, TRED, DoRothEA confidence C]